A KEGG organism pathway
Organism: Cutaneotrichosporon cavernicola (Eukaryotes > Fungi > Basidiomycetes > Tremellomycetes)
Derived from the reference map by orthology, which does not show that the pathway is active here.

[Reactions]
CMP-2-aminoethylphosphonate => Diacylglyceryl-2-aminoethylphosphonate. CMP-2-aminoethylphosphonate + 1,2-Diacyl-sn-glycerol <=> CMP + Diacylglyceryl-2-aminoethylphosphonate (R04920, EC 2.7.8.1). Catalysed by ethanolaminephosphotransferase: CcaverHIS019_0109870 (CcaHIS019_0109870).
N-Trimethyl-2-aminoethylphosphonate => CMP-N-trimethyl-2-aminoethylphosphonate. CTP + N-Trimethyl-2-aminoethylphosphonate <=> Diphosphate + CMP-N-trimethyl-2-aminoethylphosphonate (R02590, EC 2.7.7.15). Catalysed by choline-phosphate cytidylyltransferase: PCT1 (CcaHIS019_0402560).
2-Aminoethylphosphonate => (2-Amino-1-hydroxyethyl)phosphonate. 2-Aminoethylphosphonate + 2-Oxoglutarate + Oxygen <=> (2-Amino-1-hydroxyethyl)phosphonate + Succinate + CO2 (R10724, EC 1.14.11.46). Catalysed by 2-aminoethylphosphonate dioxygenase: CcaverHIS019_0503930 (CcaHIS019_0503930).

The pathway described above: Phosphonate and phosphinate metabolism - Cutaneotrichosporon cavernicola
KEGG pathway ccac00440
Class: Metabolism > Metabolism of other amino acids
